Pyridoxal 5'-phosphate biosynthesis in Micromonospora radicis

Class: Cofactor biosynthesis. Proteins placed by automatic annotation (unreviewed entries).

Member: pyridoxal 5'-phosphate synthase (glutamine hydrolyzing) (EC 4.3.3.6). Genes: pdxS (D2L64_14840, A0A418MU62)
  aldehydo-D-ribose 5-phosphate + D-glyceraldehyde 3-phosphate + L-glutamine = pyridoxal 5'-phosphate + L-glutamate + phosphate + 3 H2O + H(+) [RHEA:31507]
Member: pyridoxal 5'-phosphate synthase (glutamine hydrolyzing) (EC 4.3.3.6); glutaminase (EC 3.5.1.2). Genes: pdxT (D2L64_14835, A0A418MUF5)
  aldehydo-D-ribose 5-phosphate + D-glyceraldehyde 3-phosphate + L-glutamine = pyridoxal 5'-phosphate + L-glutamate + phosphate + 3 H2O + H(+) [RHEA:31507]
  L-glutamine + H2O = L-glutamate + NH4(+) [RHEA:15889]
